Regulon: Gorai.006G173700 targets (part 2 of 2)
Species: Gossypium raimondii
Database: PlantRegMap
Method: promoter scan with the factor's binding motif, no further support

Genes with the motif in their promoter, continued:
Gorai.007G287100 Gorai.007G289400 Gorai.007G289600 Gorai.007G289900 Gorai.007G293900 Gorai.007G294900 Gorai.007G296200 Gorai.007G297300 Gorai.007G297500 Gorai.007G299200 Gorai.007G299500 Gorai.007G300000 Gorai.007G301500 Gorai.007G303600 Gorai.007G304300 Gorai.007G309800 Gorai.007G311000 Gorai.007G316600 Gorai.007G318400 Gorai.007G319300 Gorai.007G319400 Gorai.007G319800 Gorai.007G321500 Gorai.007G323400 Gorai.007G323900
Gorai.007G330000 Gorai.007G330300 Gorai.007G331300 Gorai.007G332600 Gorai.007G333200 Gorai.007G333400 Gorai.007G333800 Gorai.007G334900 Gorai.007G335000 Gorai.007G336200 Gorai.007G337100 Gorai.007G337200 Gorai.007G337300 Gorai.007G337400 Gorai.007G340400 Gorai.007G342100 Gorai.007G343300 Gorai.007G343600 Gorai.007G344900 Gorai.007G345100 Gorai.007G346400 Gorai.007G347400 Gorai.007G347800 Gorai.007G348400 Gorai.007G351100
Gorai.007G351900 Gorai.007G362000 Gorai.007G362800 Gorai.007G363300 Gorai.007G366400 Gorai.007G366600 Gorai.007G368500 Gorai.007G371700 Gorai.007G372200 Gorai.007G375100 Gorai.007G376400 Gorai.007G376900 Gorai.007G380000 Gorai.008G000200 Gorai.008G000700 Gorai.008G001300 Gorai.008G001800 Gorai.008G003700 Gorai.008G005000 Gorai.008G005500 Gorai.008G005700 Gorai.008G006000 Gorai.008G009800 Gorai.008G010800 Gorai.008G013700
Gorai.008G015000 Gorai.008G016100 Gorai.008G018100 Gorai.008G021000 Gorai.008G021300 Gorai.008G021700 Gorai.008G023200 Gorai.008G028100 Gorai.008G028600 Gorai.008G030100 Gorai.008G030600 Gorai.008G036300 Gorai.008G037800 Gorai.008G041000 Gorai.008G041400 Gorai.008G043300 Gorai.008G044300 Gorai.008G046100 Gorai.008G047200 Gorai.008G047700 Gorai.008G049500 Gorai.008G049800 Gorai.008G053300 Gorai.008G054400 Gorai.008G054700
Gorai.008G055300 Gorai.008G055800 Gorai.008G057100 Gorai.008G058700 Gorai.008G059400 Gorai.008G060500 Gorai.008G061000 Gorai.008G064100 Gorai.008G067400 Gorai.008G069100 Gorai.008G069200 Gorai.008G070400 Gorai.008G072200 Gorai.008G072400 Gorai.008G076600 Gorai.008G077000 Gorai.008G077200 Gorai.008G077900 Gorai.008G078300 Gorai.008G078800 Gorai.008G082600 Gorai.008G083100 Gorai.008G085600 Gorai.008G086000 Gorai.008G086700
Gorai.008G088700 Gorai.008G090000 Gorai.008G091100 Gorai.008G093100 Gorai.008G096100 Gorai.008G099600 Gorai.008G100400 Gorai.008G100500 Gorai.008G102100 Gorai.008G103300 Gorai.008G103700 Gorai.008G104300 Gorai.008G105100 Gorai.008G105900 Gorai.008G110800 Gorai.008G111300 Gorai.008G113000 Gorai.008G115200 Gorai.008G115300 Gorai.008G117200 Gorai.008G118000 Gorai.008G118800 Gorai.008G119500 Gorai.008G120700 Gorai.008G121900
Gorai.008G122000 Gorai.008G124700 Gorai.008G124800 Gorai.008G125200 Gorai.008G125500 Gorai.008G132600 Gorai.008G135400 Gorai.008G135900 Gorai.008G136600 Gorai.008G137300 Gorai.008G139200 Gorai.008G146400 Gorai.008G147600 Gorai.008G147900 Gorai.008G149800 Gorai.008G151600 Gorai.008G154000 Gorai.008G156100 Gorai.008G156200 Gorai.008G158500 Gorai.008G158800 Gorai.008G160900 Gorai.008G161100 Gorai.008G161700 Gorai.008G168500
Gorai.008G169700 Gorai.008G169800 Gorai.008G170100 Gorai.008G172000 Gorai.008G172800 Gorai.008G174100 Gorai.008G174300 Gorai.008G174400 Gorai.008G175100 Gorai.008G176500 Gorai.008G180300 Gorai.008G184300 Gorai.008G186000 Gorai.008G186200 Gorai.008G187100 Gorai.008G187200 Gorai.008G188100 Gorai.008G192300 Gorai.008G192900 Gorai.008G194200 Gorai.008G196500 Gorai.008G197200 Gorai.008G197400 Gorai.008G198100 Gorai.008G198700
Gorai.008G199300 Gorai.008G205600 Gorai.008G207700 Gorai.008G209200 Gorai.008G210500 Gorai.008G210800 Gorai.008G212500 Gorai.008G212900 Gorai.008G213600 Gorai.008G214000 Gorai.008G214300 Gorai.008G215400 Gorai.008G217900 Gorai.008G218300 Gorai.008G220000 Gorai.008G224200 Gorai.008G224400 Gorai.008G225000 Gorai.008G225200 Gorai.008G228000 Gorai.008G231600 Gorai.008G233800 Gorai.008G238200 Gorai.008G238300 Gorai.008G243600
Gorai.008G243900 Gorai.008G250600 Gorai.008G250800 Gorai.008G252300 Gorai.008G253700 Gorai.008G253800 Gorai.008G254500 Gorai.008G254700 Gorai.008G254900 Gorai.008G257300 Gorai.008G257800 Gorai.008G261500 Gorai.008G262800 Gorai.008G265200 Gorai.008G265900 Gorai.008G268000 Gorai.008G268400 Gorai.008G269000 Gorai.008G271000 Gorai.008G271100 Gorai.008G272700 Gorai.008G275500 Gorai.008G276700 Gorai.008G278600 Gorai.008G279300
Gorai.008G280900 Gorai.008G284800 Gorai.008G285000 Gorai.008G285400 Gorai.008G286400 Gorai.008G287200 Gorai.008G288400 Gorai.008G292500 Gorai.008G292900 Gorai.008G293000 Gorai.008G293600 Gorai.008G294000 Gorai.008G294900 Gorai.008G298200 Gorai.009G001100 Gorai.009G002800 Gorai.009G004000 Gorai.009G004900 Gorai.009G006500 Gorai.009G008800 Gorai.009G010400 Gorai.009G012600 Gorai.009G014700 Gorai.009G014800 Gorai.009G016100
Gorai.009G017000 Gorai.009G017400 Gorai.009G018000 Gorai.009G019100 Gorai.009G022100 Gorai.009G023600 Gorai.009G026100 Gorai.009G026500 Gorai.009G027000 Gorai.009G032100 Gorai.009G032200 Gorai.009G035200 Gorai.009G038700 Gorai.009G039000 Gorai.009G039600 Gorai.009G039800 Gorai.009G040000 Gorai.009G041300 Gorai.009G041800 Gorai.009G041900 Gorai.009G043700 Gorai.009G043800 Gorai.009G044800 Gorai.009G045300 Gorai.009G046000
Gorai.009G049200 Gorai.009G052600 Gorai.009G062400 Gorai.009G064100 Gorai.009G071600 Gorai.009G074000 Gorai.009G074200 Gorai.009G077700 Gorai.009G078600 Gorai.009G079500 Gorai.009G080600 Gorai.009G081100 Gorai.009G082300 Gorai.009G086900 Gorai.009G087400 Gorai.009G087700 Gorai.009G089600 Gorai.009G090200 Gorai.009G091200 Gorai.009G092500 Gorai.009G093800 Gorai.009G094700 Gorai.009G094800 Gorai.009G097100 Gorai.009G097400
Gorai.009G097800 Gorai.009G099600 Gorai.009G101300 Gorai.009G102400 Gorai.009G102700 Gorai.009G104400 Gorai.009G109400 Gorai.009G112400 Gorai.009G113100 Gorai.009G113800 Gorai.009G114100 Gorai.009G114200 Gorai.009G117700 Gorai.009G120600 Gorai.009G121100 Gorai.009G123100 Gorai.009G124700 Gorai.009G128600 Gorai.009G130600 Gorai.009G132900 Gorai.009G133100 Gorai.009G133700 Gorai.009G139700 Gorai.009G139900 Gorai.009G140400
Gorai.009G141700 Gorai.009G141800 Gorai.009G142600 Gorai.009G143900 Gorai.009G144900 Gorai.009G147900 Gorai.009G148600 Gorai.009G149200 Gorai.009G154700 Gorai.009G155700 Gorai.009G156300 Gorai.009G157100 Gorai.009G157300 Gorai.009G158500 Gorai.009G158900 Gorai.009G161000 Gorai.009G165600 Gorai.009G165800 Gorai.009G171300 Gorai.009G172400 Gorai.009G174300 Gorai.009G176500 Gorai.009G177400 Gorai.009G177600 Gorai.009G180300
Gorai.009G185700 Gorai.009G185900 Gorai.009G192300 Gorai.009G192600 Gorai.009G193300 Gorai.009G193700 Gorai.009G195900 Gorai.009G196300 Gorai.009G197000 Gorai.009G198500 Gorai.009G199000 Gorai.009G199100 Gorai.009G199300 Gorai.009G201100 Gorai.009G201500 Gorai.009G201600 Gorai.009G205200 Gorai.009G207200 Gorai.009G208800 Gorai.009G209400 Gorai.009G209900 Gorai.009G212300 Gorai.009G213800 Gorai.009G215500 Gorai.009G220100
Gorai.009G222400 Gorai.009G223100 Gorai.009G223900 Gorai.009G225200 Gorai.009G225600 Gorai.009G229300 Gorai.009G229700 Gorai.009G229900 Gorai.009G230300 Gorai.009G232000 Gorai.009G232900 Gorai.009G233400 Gorai.009G236500 Gorai.009G237200 Gorai.009G237400 Gorai.009G237700 Gorai.009G241400 Gorai.009G245400 Gorai.009G251900 Gorai.009G253200 Gorai.009G253600 Gorai.009G253800 Gorai.009G254800 Gorai.009G255100 Gorai.009G255300
Gorai.009G257000 Gorai.009G258600 Gorai.009G259200 Gorai.009G268000 Gorai.009G270000 Gorai.009G272900 Gorai.009G274700 Gorai.009G274900 Gorai.009G275100 Gorai.009G275900 Gorai.009G276200 Gorai.009G277600 Gorai.009G279400 Gorai.009G279600 Gorai.009G279700 Gorai.009G282000 Gorai.009G283400 Gorai.009G284400 Gorai.009G285100 Gorai.009G288800 Gorai.009G291800 Gorai.009G292200 Gorai.009G293100 Gorai.009G296000 Gorai.009G297500
Gorai.009G297600 Gorai.009G298700 Gorai.009G303400 Gorai.009G303500 Gorai.009G303700 Gorai.009G304800 Gorai.009G305000 Gorai.009G305800 Gorai.009G307200 Gorai.009G307600 Gorai.009G308900 Gorai.009G311700 Gorai.009G314300 Gorai.009G314700 Gorai.009G318200 Gorai.009G326500 Gorai.009G327500 Gorai.009G330300 Gorai.009G330500 Gorai.009G330600 Gorai.009G331200 Gorai.009G332200 Gorai.009G338800 Gorai.009G341000 Gorai.009G341700
Gorai.009G342400 Gorai.009G343600 Gorai.009G343700 Gorai.009G347900 Gorai.009G350200 Gorai.009G350400 Gorai.009G353400 Gorai.009G356200 Gorai.009G356400 Gorai.009G359600 Gorai.009G362100 Gorai.009G363000 Gorai.009G363300 Gorai.009G366500 Gorai.009G366900 Gorai.009G367600 Gorai.009G369000 Gorai.009G370800 Gorai.009G372900 Gorai.009G373200 Gorai.009G374200 Gorai.009G377900 Gorai.009G383400 Gorai.009G386700 Gorai.009G387100
Gorai.009G389900 Gorai.009G390100 Gorai.009G391200 Gorai.009G391500 Gorai.009G392300 Gorai.009G392800 Gorai.009G396500 Gorai.009G396900 Gorai.009G398600 Gorai.009G399300 Gorai.009G399400 Gorai.009G403500 Gorai.009G404100 Gorai.009G406000 Gorai.009G406100 Gorai.009G407900 Gorai.009G408400 Gorai.009G408800 Gorai.009G410000 Gorai.009G410600 Gorai.009G412700 Gorai.009G412800 Gorai.009G413100 Gorai.009G413900 Gorai.009G417600
Gorai.009G419700 Gorai.009G420400 Gorai.009G420700 Gorai.009G422200 Gorai.009G422900 Gorai.009G423000 Gorai.009G432600 Gorai.009G433200 Gorai.009G434500 Gorai.009G436600 Gorai.009G436900 Gorai.009G438300 Gorai.009G438400 Gorai.009G439100 Gorai.009G439200 Gorai.009G440700 Gorai.009G442500 Gorai.009G442900 Gorai.009G443000 Gorai.009G444700 Gorai.009G445900 Gorai.009G449800 Gorai.009G450300 Gorai.009G451800 Gorai.009G452000
Gorai.009G452100 Gorai.009G454700 Gorai.009G454800 Gorai.009G456400 Gorai.010G002400 Gorai.010G002500 Gorai.010G004700 Gorai.010G005200 Gorai.010G010400 Gorai.010G011600 Gorai.010G015000 Gorai.010G015600 Gorai.010G016000 Gorai.010G016200 Gorai.010G019900 Gorai.010G020400 Gorai.010G021000 Gorai.010G021800 Gorai.010G022600 Gorai.010G023000 Gorai.010G025400 Gorai.010G026600 Gorai.010G029200 Gorai.010G030600 Gorai.010G033900
Gorai.010G034500 Gorai.010G034900 Gorai.010G035800 Gorai.010G036200 Gorai.010G037000 Gorai.010G037100 Gorai.010G037200 Gorai.010G038600 Gorai.010G039200 Gorai.010G039700 Gorai.010G042200 Gorai.010G042400 Gorai.010G044800 Gorai.010G045700 Gorai.010G047100 Gorai.010G048200 Gorai.010G048500 Gorai.010G049700 Gorai.010G050300 Gorai.010G053300 Gorai.010G054000 Gorai.010G055100 Gorai.010G057200 Gorai.010G057700 Gorai.010G059900
Gorai.010G060400 Gorai.010G063600 Gorai.010G067800 Gorai.010G069600 Gorai.010G071500 Gorai.010G073100 Gorai.010G074300 Gorai.010G079500 Gorai.010G080000 Gorai.010G082800 Gorai.010G085300 Gorai.010G086600 Gorai.010G086800 Gorai.010G087500 Gorai.010G089200 Gorai.010G089900 Gorai.010G090100 Gorai.010G093000 Gorai.010G095000 Gorai.010G095300 Gorai.010G096600 Gorai.010G096800 Gorai.010G096900 Gorai.010G097100 Gorai.010G105000
Gorai.010G105800 Gorai.010G106600 Gorai.010G107700 Gorai.010G109900 Gorai.010G114400 Gorai.010G115100 Gorai.010G115900 Gorai.010G116100 Gorai.010G116800 Gorai.010G117600 Gorai.010G118000 Gorai.010G120900 Gorai.010G121500 Gorai.010G124200 Gorai.010G125200 Gorai.010G127800 Gorai.010G128100 Gorai.010G128900 Gorai.010G131900 Gorai.010G132900 Gorai.010G133800 Gorai.010G134200 Gorai.010G134800 Gorai.010G141500 Gorai.010G143400
Gorai.010G143600 Gorai.010G147000 Gorai.010G148300 Gorai.010G152300 Gorai.010G153900 Gorai.010G158300 Gorai.010G159800 Gorai.010G164500 Gorai.010G166300 Gorai.010G168300 Gorai.010G169500 Gorai.010G169700 Gorai.010G172100 Gorai.010G174800 Gorai.010G174900 Gorai.010G175100 Gorai.010G176100 Gorai.010G176600 Gorai.010G178200 Gorai.010G178700 Gorai.010G179600 Gorai.010G179900 Gorai.010G180100 Gorai.010G180200 Gorai.010G180500
Gorai.010G180900 Gorai.010G181100 Gorai.010G183000 Gorai.010G183300 Gorai.010G188200 Gorai.010G188900 Gorai.010G189100 Gorai.010G190500 Gorai.010G195000 Gorai.010G195400 Gorai.010G195500 Gorai.010G197800 Gorai.010G198400 Gorai.010G199600 Gorai.010G200500 Gorai.010G204100 Gorai.010G207200 Gorai.010G207500 Gorai.010G208900 Gorai.010G210200 Gorai.010G212100 Gorai.010G212500 Gorai.010G212700 Gorai.010G216200 Gorai.010G219200
Gorai.010G219300 Gorai.010G221400 Gorai.010G223000 Gorai.010G223700 Gorai.010G226300 Gorai.010G226500 Gorai.010G228200 Gorai.010G229200 Gorai.010G229700 Gorai.010G231100 Gorai.010G231300 Gorai.010G234500 Gorai.010G235900 Gorai.010G237600 Gorai.010G237900 Gorai.010G241600 Gorai.010G241800 Gorai.010G242400 Gorai.010G243600 Gorai.010G244200 Gorai.010G244400 Gorai.010G246900 Gorai.010G247300 Gorai.010G247900 Gorai.010G248300
Gorai.010G249500 Gorai.010G249800 Gorai.010G252600 Gorai.010G253600 Gorai.010G254900 Gorai.010G255300 Gorai.010G255800 Gorai.010G256800 Gorai.010G256900 Gorai.011G000400 Gorai.011G001500 Gorai.011G004900 Gorai.011G005800 Gorai.011G007300 Gorai.011G011100 Gorai.011G011900 Gorai.011G012600 Gorai.011G013700 Gorai.011G014800 Gorai.011G015100 Gorai.011G017400 Gorai.011G018500 Gorai.011G019700 Gorai.011G021400 Gorai.011G028400
Gorai.011G032200 Gorai.011G032700 Gorai.011G033200 Gorai.011G034000 Gorai.011G034500 Gorai.011G035300 Gorai.011G038800 Gorai.011G039100 Gorai.011G039300 Gorai.011G041000 Gorai.011G041400 Gorai.011G041700 Gorai.011G042000 Gorai.011G042400 Gorai.011G042800 Gorai.011G043300 Gorai.011G043500 Gorai.011G043700 Gorai.011G043900 Gorai.011G044900 Gorai.011G047200 Gorai.011G049400 Gorai.011G050600 Gorai.011G053400 Gorai.011G053800
Gorai.011G055600 Gorai.011G056300 Gorai.011G058200 Gorai.011G059100 Gorai.011G062100 Gorai.011G062300 Gorai.011G063400 Gorai.011G065300 Gorai.011G068200 Gorai.011G070700 Gorai.011G073600 Gorai.011G074800 Gorai.011G076200 Gorai.011G076300 Gorai.011G076500 Gorai.011G077500 Gorai.011G079700 Gorai.011G080100 Gorai.011G080500 Gorai.011G080900 Gorai.011G081100 Gorai.011G083200 Gorai.011G083300 Gorai.011G084800 Gorai.011G085600
Gorai.011G086100 Gorai.011G087000 Gorai.011G090100 Gorai.011G092700 Gorai.011G095000 Gorai.011G096900 Gorai.011G097000 Gorai.011G097700 Gorai.011G102000 Gorai.011G103800 Gorai.011G105300 Gorai.011G105400 Gorai.011G106700 Gorai.011G106900 Gorai.011G107000 Gorai.011G107600 Gorai.011G110700 Gorai.011G113200 Gorai.011G114900 Gorai.011G115800 Gorai.011G116300 Gorai.011G116400 Gorai.011G119200 Gorai.011G122500 Gorai.011G129300
Gorai.011G130600 Gorai.011G131100 Gorai.011G132200 Gorai.011G134900 Gorai.011G135700 Gorai.011G139000 Gorai.011G139300 Gorai.011G141800 Gorai.011G145900 Gorai.011G146800 Gorai.011G147200 Gorai.011G147400 Gorai.011G148900 Gorai.011G149700 Gorai.011G150600 Gorai.011G152100 Gorai.011G153100 Gorai.011G153300 Gorai.011G153400 Gorai.011G153500 Gorai.011G154300 Gorai.011G156300 Gorai.011G157600 Gorai.011G158000 Gorai.011G158500
Gorai.011G158700 Gorai.011G158800 Gorai.011G160800 Gorai.011G163400 Gorai.011G166800 Gorai.011G167400 Gorai.011G168100 Gorai.011G168200 Gorai.011G169700 Gorai.011G170000 Gorai.011G174900 Gorai.011G175700 Gorai.011G177800 Gorai.011G178200 Gorai.011G178300 Gorai.011G179500 Gorai.011G180100 Gorai.011G180700 Gorai.011G181200 Gorai.011G181300 Gorai.011G181800 Gorai.011G184100 Gorai.011G184800 Gorai.011G185100 Gorai.011G185600
Gorai.011G186900 Gorai.011G190800 Gorai.011G194100 Gorai.011G194300 Gorai.011G195100 Gorai.011G195200 Gorai.011G195800 Gorai.011G198900 Gorai.011G199100 Gorai.011G200100 Gorai.011G202500 Gorai.011G202600 Gorai.011G206400 Gorai.011G208300 Gorai.011G209100 Gorai.011G210200 Gorai.011G210800 Gorai.011G214400 Gorai.011G216100 Gorai.011G216200 Gorai.011G217300 Gorai.011G218700 Gorai.011G219600 Gorai.011G220200 Gorai.011G222700
Gorai.011G222800 Gorai.011G223200 Gorai.011G224400 Gorai.011G225900 Gorai.011G226200 Gorai.011G226800 Gorai.011G227400 Gorai.011G227700 Gorai.011G229200 Gorai.011G230000 Gorai.011G232800 Gorai.011G233400 Gorai.011G235200 Gorai.011G239300 Gorai.011G240600 Gorai.011G240800 Gorai.011G241600 Gorai.011G242300 Gorai.011G243600 Gorai.011G248700 Gorai.011G253400 Gorai.011G255400 Gorai.011G263000 Gorai.011G263500 Gorai.011G265200
Gorai.011G265900 Gorai.011G266300 Gorai.011G266400 Gorai.011G266900 Gorai.011G268000 Gorai.011G268200 Gorai.011G269100 Gorai.011G271100 Gorai.011G276000 Gorai.011G277300 Gorai.011G277700 Gorai.011G278700 Gorai.011G281800 Gorai.011G285000 Gorai.011G286700 Gorai.011G287200 Gorai.011G288700 Gorai.011G288800 Gorai.011G289200 Gorai.011G289800 Gorai.011G290800 Gorai.011G292500 Gorai.011G295200 Gorai.012G000100 Gorai.012G002800
Gorai.012G003200 Gorai.012G006500 Gorai.012G008600 Gorai.012G009000 Gorai.012G010900 Gorai.012G011200 Gorai.012G013100 Gorai.012G013200 Gorai.012G016200 Gorai.012G017600 Gorai.012G018700 Gorai.012G019000 Gorai.012G020300 Gorai.012G020500 Gorai.012G021400 Gorai.012G021900 Gorai.012G023900 Gorai.012G025200 Gorai.012G026700 Gorai.012G028000 Gorai.012G028900 Gorai.012G029500 Gorai.012G030900 Gorai.012G031000 Gorai.012G032600
Gorai.012G033600 Gorai.012G036000 Gorai.012G036800 Gorai.012G038100 Gorai.012G039900 Gorai.012G042000 Gorai.012G048000 Gorai.012G049700 Gorai.012G053900 Gorai.012G055300 Gorai.012G055800 Gorai.012G060200 Gorai.012G063200 Gorai.012G063400 Gorai.012G064500 Gorai.012G064800 Gorai.012G065500 Gorai.012G066500 Gorai.012G070700 Gorai.012G070800 Gorai.012G074400 Gorai.012G077100 Gorai.012G077300 Gorai.012G077900 Gorai.012G083800
Gorai.012G086800 Gorai.012G087700 Gorai.012G088700 Gorai.012G089400 Gorai.012G093500 Gorai.012G093900 Gorai.012G096000 Gorai.012G098100 Gorai.012G099700 Gorai.012G101400 Gorai.012G101600 Gorai.012G101700 Gorai.012G102900 Gorai.012G105900 Gorai.012G107300 Gorai.012G108600 Gorai.012G109000 Gorai.012G110400 Gorai.012G110600 Gorai.012G111000 Gorai.012G113400 Gorai.012G114700 Gorai.012G115000 Gorai.012G116200 Gorai.012G116600
Gorai.012G122000 Gorai.012G122100 Gorai.012G124400 Gorai.012G126300 Gorai.012G133400 Gorai.012G133500 Gorai.012G135500 Gorai.012G137100 Gorai.012G137400 Gorai.012G139600 Gorai.012G140200 Gorai.012G140300 Gorai.012G141000 Gorai.012G142900 Gorai.012G143800 Gorai.012G144600 Gorai.012G145900 Gorai.012G146400 Gorai.012G147100 Gorai.012G147200 Gorai.012G147300 Gorai.012G147900 Gorai.012G148000 Gorai.012G150500 Gorai.012G150600
Gorai.012G151400 Gorai.012G152500 Gorai.012G154700 Gorai.012G156900 Gorai.012G157800 Gorai.012G159900 Gorai.012G160100 Gorai.012G161500 Gorai.012G161600 Gorai.012G163000 Gorai.012G164700 Gorai.012G165000 Gorai.012G165500 Gorai.012G166400 Gorai.012G169600 Gorai.012G169800 Gorai.012G170100 Gorai.012G171400 Gorai.012G172400 Gorai.012G173000 Gorai.012G176500 Gorai.012G177100 Gorai.012G180700 Gorai.012G181700 Gorai.012G183900
Gorai.012G185700 Gorai.012G185900 Gorai.012G186000 Gorai.012G186100 Gorai.012G187000 Gorai.013G000100 Gorai.013G000500 Gorai.013G000600 Gorai.013G001100 Gorai.013G001400 Gorai.013G002000 Gorai.013G002900 Gorai.013G003300 Gorai.013G005400 Gorai.013G006100 Gorai.013G008500 Gorai.013G010800 Gorai.013G011800 Gorai.013G015500 Gorai.013G017300 Gorai.013G018100 Gorai.013G018300 Gorai.013G018700 Gorai.013G019300 Gorai.013G019400
Gorai.013G022600 Gorai.013G023100 Gorai.013G025000 Gorai.013G028500 Gorai.013G032400 Gorai.013G035600 Gorai.013G035800 Gorai.013G038100 Gorai.013G040100 Gorai.013G041800 Gorai.013G042000 Gorai.013G044000 Gorai.013G045800 Gorai.013G046500 Gorai.013G047000 Gorai.013G047600 Gorai.013G047800 Gorai.013G049500 Gorai.013G050900 Gorai.013G053400 Gorai.013G054700 Gorai.013G055000 Gorai.013G055200 Gorai.013G059800 Gorai.013G060800
Gorai.013G062300 Gorai.013G063700 Gorai.013G064800 Gorai.013G064900 Gorai.013G067200 Gorai.013G072700 Gorai.013G073200 Gorai.013G073300 Gorai.013G074000 Gorai.013G076400 Gorai.013G077100 Gorai.013G078300 Gorai.013G079200 Gorai.013G080400 Gorai.013G080500 Gorai.013G080800 Gorai.013G083100 Gorai.013G084900 Gorai.013G087500 Gorai.013G087700 Gorai.013G088500 Gorai.013G090000 Gorai.013G094800 Gorai.013G100700 Gorai.013G100800
Gorai.013G105700 Gorai.013G105800 Gorai.013G107500 Gorai.013G111300 Gorai.013G112300 Gorai.013G116800 Gorai.013G119200 Gorai.013G120900 Gorai.013G122600 Gorai.013G123300 Gorai.013G123800 Gorai.013G128900 Gorai.013G129200 Gorai.013G129500 Gorai.013G130200 Gorai.013G132600 Gorai.013G132800 Gorai.013G133500 Gorai.013G134100 Gorai.013G137900 Gorai.013G140000 Gorai.013G145500 Gorai.013G147100 Gorai.013G151100 Gorai.013G153400
Gorai.013G153800 Gorai.013G154400 Gorai.013G155300 Gorai.013G156100 Gorai.013G157300 Gorai.013G157900 Gorai.013G158700 Gorai.013G159800 Gorai.013G168800 Gorai.013G169300 Gorai.013G169400 Gorai.013G171900 Gorai.013G172200 Gorai.013G172500 Gorai.013G174400 Gorai.013G175500 Gorai.013G177300 Gorai.013G178000 Gorai.013G178600 Gorai.013G179800 Gorai.013G182100 Gorai.013G184300 Gorai.013G185600 Gorai.013G186600 Gorai.013G187000
Gorai.013G187700 Gorai.013G188000 Gorai.013G189800 Gorai.013G192500 Gorai.013G193600 Gorai.013G194300 Gorai.013G195000 Gorai.013G195800 Gorai.013G196600 Gorai.013G197600 Gorai.013G197800 Gorai.013G199700 Gorai.013G201400 Gorai.013G201900 Gorai.013G202100 Gorai.013G202700 Gorai.013G204200 Gorai.013G204300 Gorai.013G206500 Gorai.013G206600 Gorai.013G206800 Gorai.013G211600 Gorai.013G213300 Gorai.013G213600 Gorai.013G216700
Gorai.013G218600 Gorai.013G219500 Gorai.013G227400 Gorai.013G229300 Gorai.013G229500 Gorai.013G230100 Gorai.013G233700 Gorai.013G237700 Gorai.013G238300 Gorai.013G238900 Gorai.013G241600 Gorai.013G242300 Gorai.013G242600 Gorai.013G243800 Gorai.013G246600 Gorai.013G247300 Gorai.013G249300 Gorai.013G250600 Gorai.013G251800 Gorai.013G252000 Gorai.013G253500 Gorai.013G254900 Gorai.013G255000 Gorai.013G255600 Gorai.013G255800
Gorai.013G256900 Gorai.013G258700 Gorai.013G260200 Gorai.013G262000 Gorai.013G263100 Gorai.013G263400 Gorai.013G263800 Gorai.013G264500 Gorai.013G264600 Gorai.013G265700 Gorai.013G267000 Gorai.013G269300 Gorai.N001000 Gorai.N001600 Gorai.N003100 Gorai.N004200 Gorai.N004300 Gorai.N005500 Gorai.N008000 Gorai.N009800 Gorai.N010000 Gorai.N010200 Gorai.N013300 Gorai.N015800 Gorai.N016700
Gorai.N022400 Gorai.N027700
